Glycosylphosphatidylinositol-anchor biosynthesis in Agrilus planipennis

Class: Glycolipid biosynthesis. Proteins placed by automatic annotation (unreviewed entries).

Other members. Genes: LOC108733463 (A0A1W4WJ50), LOC108736496 (A0A1W4WKI7), LOC108734528 (A0A1W4WMF5), LOC108737433 (A0A1W4WPC1), LOC108735131 (A0A1W4WR15), LOC108736318 (A0A1W4WVN6), LOC108738924 (A0A1W4WVZ5), LOC108737282 (A0A1W4WZN1), LOC108742196 (A0A1W4X9R6), LOC108737460 (A0A7F5RCI1), LOC112905506 (A0A7F5RD10), LOC108737558 (A0A7F5RE21), LOC108732387 (A0A7F5RGW2), LOC112906439 (A0A7F5RK18)
